Organism: Mycobacterium vicinigordonae. Proteins placed by automatic annotation (unreviewed entries).

Sub-pathway: (S)-dihydroorotate from bicarbonate
Step 1 of 3: carbamoyl-phosphate synthase (glutamine-hydrolyzing) (EC 6.3.5.5); glutaminase (EC 3.5.1.2). Genes: carA (H0P51_11945, A0A7D6HXQ3)
  hydrogencarbonate + L-glutamine + 2 ATP + H2O = carbamoyl phosphate + L-glutamate + 2 ADP + phosphate + 2 H(+) [RHEA:18633]
  L-glutamine + H2O = L-glutamate + NH4(+) [RHEA:15889]
Step 1 of 3: carbamoyl-phosphate synthase (glutamine-hydrolyzing) (EC 6.3.5.5); carbamoyl-phosphate synthase (ammonia) (EC 6.3.4.16). Genes: carB (H0P51_11950, A0A7D6I454)
  hydrogencarbonate + L-glutamine + 2 ATP + H2O = carbamoyl phosphate + L-glutamate + 2 ADP + phosphate + 2 H(+) [RHEA:18633]
  hydrogencarbonate + NH4(+) + 2 ATP = carbamoyl phosphate + 2 ADP + phosphate + 2 H(+) [RHEA:18029]
Step 2 of 3: aspartate carbamoyltransferase (EC 2.1.3.2). Genes: pyrB (H0P51_11930, A0A7D6E2S0)
  carbamoyl phosphate + L-aspartate = N-carbamoyl-L-aspartate + phosphate + H(+) [RHEA:20013]
Step 3 of 3: dihydroorotase (EC 3.5.2.3). Genes: pyrC (H0P51_11935, A0A7D6HTE3)
  (S)-dihydroorotate + H2O = N-carbamoyl-L-aspartate + H(+) [RHEA:24296]

Sub-pathway: orotate from (S)-dihydroorotate (quinone route)
Step 1 of 1: dihydroorotate dehydrogenase (quinone) (EC 1.3.5.2). Genes: pyrD (H0P51_16655, A0A7D6I974)
  (S)-dihydroorotate + a quinone = orotate + a quinol [RHEA:30187]

Sub-pathway: UMP from orotate
Step 1 of 2: orotate phosphoribosyltransferase (EC 2.4.2.10). Genes: pyrE (H0P51_03470, A0A7D6I9K4)
  orotidine 5'-phosphate + diphosphate = orotate + 5-phospho-alpha-D-ribose 1-diphosphate [RHEA:10380]
Step 2 of 2: orotidine-5'-phosphate decarboxylase (EC 4.1.1.23). Genes: pyrF (H0P51_11955, A0A7D6I0I6)
  orotidine 5'-phosphate + H(+) = UMP + CO2 [RHEA:11596]

Pathway: UMP biosynthesis via de novo pathway (pyrimidine metabolism) in Mycobacterium vicinigordonae.
